Lipid IV(A) biosynthesis in Vitreoscilla filiformis

Class: Glycolipid biosynthesis. Proteins placed by automatic annotation (unreviewed entries).

Sub-pathway: lipid IV(A) from (3R)-3-hydroxytetradecanoyl-[acyl-carrier-protein] and UDP-N-acetyl-alpha-D-glucosamine
Step 1 of 6: acyl-[acyl-carrier-protein]--UDP-N-acetylglucosamine O-acyltransferase (EC 2.3.1.129). Genes: lpxA (VITFI_CDS2285, A0A221KGU4)
  a (3R)-hydroxyacyl-[ACP] + UDP-N-acetyl-alpha-D-glucosamine = a UDP-3-O-[(3R)-3-hydroxyacyl]-N-acetyl-alpha-D-glucosamine + holo-[ACP] [RHEA:67812]
Step 2 of 6: UDP-3-O-acyl-N-acetylglucosamine deacetylase (EC 3.5.1.108). Genes: lpxC (VITFI_CDS0503, A0A221KB80)
  a UDP-3-O-[(3R)-3-hydroxyacyl]-N-acetyl-alpha-D-glucosamine + H2O = a UDP-3-O-[(3R)-3-hydroxyacyl]-alpha-D-glucosamine + acetate [RHEA:67816]
Step 4 of 6: UDP-2,3-diacylglucosamine diphosphatase (EC 3.6.1.54). Genes: lpxH (VITFI_CDS2186, A0A221KG01)
  UDP-2-N,3-O-bis[(3R)-3-hydroxytetradecanoyl]-alpha-D-glucosamine + H2O = 2-N,3-O-bis[(3R)-3-hydroxytetradecanoyl]-alpha-D-glucosaminyl 1-phosphate + UMP + 2 H(+) [RHEA:25213]
Step 6 of 6: tetraacyldisaccharide 4'-kinase (EC 2.7.1.130). Genes: lpxK (VITFI_CDS1873, A0A221KF57)
  a lipid A disaccharide + ATP = a lipid IVA + ADP + H(+) [RHEA:67840]
